Mismatch repair - Bartonella machadoae
KEGG pathway bmac03430
Organism: Bartonella machadoae (Prokaryotes > Bacteria > Alphaproteobacteria > Bartonella)
Derived from the reference map by orthology, which does not show that the pathway is active here.
Class: Genetic Information Processing > Replication and repair

DNA mismatch repair (MMR) is a highly conserved biological pathway that plays a key role in maintaining genomic stability. MMR corrects DNA mismatches generated during DNA replication, thereby preventing mutations from becoming permanent in dividing cells. MMR also suppresses homologous recombination and was recently shown to play a role in DNA damage signaling. Defects in MMR are associated with genome-wide instability, predisposition to certain types of cancer including HNPCC, resistance to certain chemotherapeutic agents, and abnormalities in meiosis and sterility in mammalian systems. The Escherichia coli MMR pathway has been extensively studied and is well characterized. In E. coli, the mismatch-activated MutS-MutL-ATP complex licenses MutH to incise the nearest unmethylated GATC sequence. UvrD and an exonuclease generate a gap. This gap is filled by pol III and DNA ligase. The GATC sites are then methylated by Dam. Several human MMR proteins have been identified based on their homology to E. coli MMR proteins. These include human homologs of MutS and MutL. Although E. coli MutS and MutL proteins are homodimers, human MutS and MutL homologs are heterodimers. The role of hemimethylated dGATC sites as a signal for strand discrimination is not conserved from E. coli to human. Human MMR is presumed to be nick-directed in vivo, and is thought to discriminate daughter and template strands using a strand-specific nick.

## Genes
  mutS (LNM86_12630): DNA mismatch repair protein MutS [K03555]
  mutL (LNM86_01565): DNA mismatch repair endonuclease MutL [K03572]
  LNM86_08445: UvrD-helicase domain-containing protein [K03657; EC 5.6.2.4]
  xseA (LNM86_04100): exodeoxyribonuclease VII large subunit [K03601; EC 3.1.11.6]
  LNM86_04205: exodeoxyribonuclease VII small subunit [K03602; EC 3.1.11.6]
  recJ (LNM86_07785): single-stranded-DNA-specific exonuclease RecJ [K07462; EC 3.1.-.-]
  ssb (LNM86_00440): single-stranded DNA-binding protein [K03111]
  ssb (LNM86_00830): single-stranded DNA-binding protein [K03111]
  ssb (LNM86_03515): single-stranded DNA-binding protein [K03111]
  ssb (LNM86_05010): single-stranded DNA-binding protein [K03111]
  ssb (LNM86_05535): single-stranded DNA-binding protein [K03111]
  ssb (LNM86_05930): single-stranded DNA-binding protein [K03111]
  ssb (LNM86_06565): single-stranded DNA-binding protein [K03111]
  ssb (LNM86_08220): single-stranded DNA-binding protein [K03111]
  dnaE (LNM86_05130): DNA polymerase III subunit alpha [K02337; EC 2.7.7.7]
  dnaN (LNM86_00010): DNA polymerase III subunit beta [K02338; EC 2.7.7.7]
  LNM86_01365: DNA polymerase III subunit gamma/tau [K02343; EC 2.7.7.7]
  holA (LNM86_11615): DNA polymerase III subunit delta [K02340; EC 2.7.7.7]
  LNM86_06930: DNA polymerase III subunit delta' [K02341; EC 2.7.7.7]
  dnaQ (LNM86_12090): DNA polymerase III subunit epsilon [K02342; EC 2.7.7.7]
  LNM86_07330: DNA polymerase III subunit chi [K02339; EC 2.7.7.7]
  ligA (LNM86_08485): NAD-dependent DNA ligase LigA [K01972; EC 6.5.1.2]
  LNM86_01700: DNA adenine methylase [K06223; EC 2.1.1.72]
  LNM86_04380: DNA adenine methylase [K06223; EC 2.1.1.72]
